Pathway: Methane metabolism - Candidatus Thiothrix putei
KEGG pathway tput00680
Organism: Candidatus Thiothrix putei (Prokaryotes > Bacteria > other Gammaproteobacteria > Thiothrix)
Derived from the reference map by orthology, which does not show that the pathway is active here.
Only part of this genome's gene assignments is listed here.
Class: Metabolism > Energy metabolism

## Serine biosynthesis, glycerate-3P => serine (module M00020, partly present)
1) 3-Phospho-D-glycerate => 3-Phosphonooxypyruvate. 3-Phospho-D-glycerate + NAD+ <=> 3-Phosphonooxypyruvate + NADH + H+ (R01513, EC 1.1.1.95). Catalysed by D-3-phosphoglycerate dehydrogenase / 2-oxoglutarate reductase: QJT81_08230.
2) 3-Phosphonooxypyruvate => O-Phospho-L-serine. O-Phospho-L-serine + 2-Oxoglutarate <=> 3-Phosphonooxypyruvate + L-Glutamate (R04173, EC 2.6.1.52). Catalysed by phosphoserine aminotransferase: serC (QJT81_08225).
3) O-Phospho-L-serine => L-Serine. Reaction R00582.

## Formaldehyde assimilation, ribulose monophosphate pathway (module M00345, partly present)
1) D-Ribulose 5-phosphate + Formaldehyde => D-arabino-Hex-3-ulose 6-phosphate. Reaction R05338.
2) D-arabino-Hex-3-ulose 6-phosphate => D-Fructose 6-phosphate. Reaction R05339.
3) D-Fructose 6-phosphate => D-Fructose 1,6-bisphosphate. ATP + D-Fructose 6-phosphate <=> ADP + D-Fructose 1,6-bisphosphate (R00756, EC 2.7.1.11). Catalysed by ATP-dependent phosphofructokinase / diphosphate-dependent phosphofructokinase: QJT81_03310.
4) D-Fructose 1,6-bisphosphate <=> D-Glyceraldehyde 3-phosphate. D-Fructose 1,6-bisphosphate <=> Glycerone phosphate + D-Glyceraldehyde 3-phosphate (R01068, EC 4.1.2.13). Catalysed by fructose-bisphosphate aldolase, class II: fba (QJT81_03465).

## Further reactions
Glycine => L-Serine. 5,10-Methylenetetrahydrofolate + Glycine + H2O <=> Tetrahydrofolate + L-Serine (R00945, EC 2.1.2.1). Catalysed by glycine hydroxymethyltransferase: glyA (QJT81_16260).
2-Phospho-D-glycerate <=> Phosphoenolpyruvate. 2-Phospho-D-glycerate <=> Phosphoenolpyruvate + H2O (R00658, EC 4.2.1.11). Catalysed by enolase 1/2/3: eno (QJT81_07845).
Phosphoenolpyruvate => Oxaloacetate. Orthophosphate + Oxaloacetate <=> H2O + Phosphoenolpyruvate + CO2 (R00345, EC 4.1.1.31). Catalysed by phosphoenolpyruvate carboxylase: ppc (QJT81_18075).
Coenzyme M 7-mercaptoheptanoylthreonine-phosphate heterodisulfide => Coenzyme B + Coenzyme M. Coenzyme B + Coenzyme M + 2 Oxidized ferredoxin <=> Coenzyme M 7-mercaptoheptanoylthreonine-phosphate heterodisulfide + 2 Reduced ferredoxin + 2 H+ (R11931, EC 1.8.7.3). Catalysed by heterodisulfide reductase subunit B2: QJT81_03335; heterodisulfide reductase subunit C2: QJT81_03340.
Coenzyme M 7-mercaptoheptanoylthreonine-phosphate heterodisulfide => Coenzyme B + Coenzyme M. Coenzyme B + Coenzyme M + 2 Coenzyme F420 + 2 Reduced ferredoxin + 2 H+ <=> Coenzyme M 7-mercaptoheptanoylthreonine-phosphate heterodisulfide + 2 Reduced coenzyme F420 + 2 Oxidized ferredoxin (R11928, EC 1.8.98.4). Catalysed by heterodisulfide reductase subunit B2: QJT81_03335; heterodisulfide reductase subunit C2: QJT81_03340.
Coenzyme M 7-mercaptoheptanoylthreonine-phosphate heterodisulfide => Coenzyme B + Coenzyme M. Coenzyme B + Coenzyme M + 2 Reduced ferredoxin + 2 H+ <=> Coenzyme M 7-mercaptoheptanoylthreonine-phosphate heterodisulfide + 2 Oxidized ferredoxin + 2 Hydrogen (R11943, EC 1.8.98.5). Catalysed by heterodisulfide reductase subunit B2: QJT81_03335; heterodisulfide reductase subunit C2: QJT81_03340.
Coenzyme M 7-mercaptoheptanoylthreonine-phosphate heterodisulfide => Coenzyme B + Coenzyme M. Coenzyme B + Coenzyme M + 2 Reduced ferredoxin + 2 CO2 + 2 H+ <=> Coenzyme M 7-mercaptoheptanoylthreonine-phosphate heterodisulfide + 2 Oxidized ferredoxin + 2 Formate (R11944, EC 1.8.98.6). Catalysed by heterodisulfide reductase subunit B2: QJT81_03335; heterodisulfide reductase subunit C2: QJT81_03340.
Acetyl phosphate <=> Acetyl-CoA. Acetyl-CoA + Orthophosphate <=> CoA + Acetyl phosphate (R00230, EC 2.3.1.8). Catalysed by phosphate acetyltransferase: pta (QJT81_08685).
Acetate <=> Acetyl-CoA. ATP + Acetate + CoA <=> AMP + Diphosphate + Acetyl-CoA (R00235, EC 6.2.1.1). Catalysed by acetyl-CoA synthetase: acs (QJT81_04755).
L-Serine => 5,10-Methylenetetrahydromethanopterin. L-Serine + 5,6,7,8-Tetrahydromethanopterin <=> 5,10-Methylenetetrahydromethanopterin + Glycine + H2O (R09099, EC 2.1.2.1). Catalysed by glycine hydroxymethyltransferase: glyA.
2-Phospho-D-glycerate <=> 3-Phospho-D-glycerate (R01518, EC 5.4.2.12). Catalysed by 2,3-bisphosphoglycerate-independent phosphoglycerate mutase: gpmI (QJT81_03765).
Acetyl-CoA => Pyruvate. 2 Reduced ferredoxin + Acetyl-CoA + CO2 + 2 H+ <=> 2 Oxidized ferredoxin + Pyruvate + CoA (R01196, EC 1.2.7.1). Catalysed by pyruvate ferredoxin oxidoreductase beta subunit: QJT81_21355; pyruvate ferredoxin oxidoreductase gamma subunit: QJT81_21345.
Pyruvate => Phosphoenolpyruvate. ATP + Pyruvate + H2O <=> AMP + Phosphoenolpyruvate + Orthophosphate (R00199, EC 2.7.9.2). Catalysed by pyruvate, water dikinase: ppsA (QJT81_14315).
S-Formylglutathione => Formate. S-Formylglutathione + H2O <=> Formate + Glutathione (R00527, EC 3.1.2.12). Catalysed by S-formylglutathione hydrolase: fghA (QJT81_06240).
